Clusters of the STRING functional association network
Organism: Rosa chinensis

Mixed, incl. Pollen receptor-like kinase 1-6/SFR4-like: A0A2P6QHK6, A0A2P6RBE2, A0A2P6RJW3, A0A2P6RQN0, A0A2P6RYM5
EGF-like domain, and Leucine rich repeat N-terminal domain: A0A2P6PSK3, A0A2P6Q4T9, A0A2P6QPG7, A0A2P6R9K3, A0A2P6R9L4
Mixed, incl. Ras GTPase-activating protein-binding protein, and AD domain: A0A2P6P329, A0A2P6P358, A0A2P6PDX4, A0A2P6PM69, A0A2P6PS27, A0A2P6PU52, A0A2P6PUZ4, A0A2P6Q9V6, A0A2P6QEA9, A0A2P6QEZ9, A0A2P6QJ38, A0A2P6QRJ2, A0A2P6QSS7, A0A2P6QZV8, A0A2P6R2H7, A0A2P6R2V0, A0A2P6R440, A0A2P6R4R7, A0A2P6RA54, A0A2P6RBC6, A0A2P6RDL3, A0A2P6RPN8, A0A2P6RQ46, A0A2P6RY75, A0A2P6RYH0, A0A2P6S3Y1, A0A2P6S8I5, A0A2P6SBJ1, A0A2P6SFC8, A0A2P6SJA4, A0A2P6SPH6
Mixed, incl. Receptor serine/threonine kinase binding, and Abscission: A0A2P6P2N1, A0A2P6P8M0, A0A2P6PRC6, A0A2P6PSA7, A0A2P6PZ75, A0A2P6Q3L3, A0A2P6Q4E2, A0A2P6Q7R3, A0A2P6QB58, A0A2P6QB84, A0A2P6QP62, A0A2P6QX41, A0A2P6R019, A0A2P6R2L2, A0A2P6R2Z5, A0A2P6R498, A0A2P6R543, A0A2P6RKV6, A0A2P6RPG8, A0A2P6RPK2, A0A2P6RRX3, A0A2P6RRX6, A0A2P6RSB6, A0A2P6RVL3, A0A2P6RX68, A0A2P6RXM6
Receptor serine/threonine kinase binding, and Phloem development: A0A2P6P2N1, A0A2P6PZ75, A0A2P6Q7R3, A0A2P6QP62, A0A2P6QX41, A0A2P6R019, A0A2P6R2Z5, A0A2P6R498, A0A2P6R543, A0A2P6RPG8, A0A2P6RRX3, A0A2P6RRX6, A0A2P6RSB6, A0A2P6RVL3, A0A2P6RXM6
Receptor serine/threonine kinase binding, and Inositol oxygenase: A0A2P6PZ75, A0A2P6QX41, A0A2P6RRX3, A0A2P6RRX6, A0A2P6RSB6, A0A2P6RXM6
Cell-cell signaling involved in cell fate commitment, and Phloem development: A0A2P6P2N1, A0A2P6Q7R3, A0A2P6QP62, A0A2P6R019, A0A2P6R2Z5, A0A2P6R498, A0A2P6R543
Mixed, incl. Ras GTPase-activating protein-binding protein, and AD domain: A0A2P6P329, A0A2P6P358, A0A2P6PDX4, A0A2P6PM69, A0A2P6PS27, A0A2P6PU52, A0A2P6PUZ4, A0A2P6Q9V6, A0A2P6QEA9, A0A2P6QJ38, A0A2P6QRJ2, A0A2P6QSS7, A0A2P6QZV8, A0A2P6R2H7, A0A2P6R2V0, A0A2P6R440, A0A2P6RBC6, A0A2P6RDL3, A0A2P6RPN8, A0A2P6RY75, A0A2P6RYH0, A0A2P6S3Y1, A0A2P6S8I5, A0A2P6SFC8, A0A2P6SJA4, A0A2P6SPH6
Ras GTPase-activating protein-binding protein, and AD domain: A0A2P6P358, A0A2P6PDX4, A0A2P6PM69, A0A2P6PS27, A0A2P6PU52, A0A2P6PUZ4, A0A2P6Q9V6, A0A2P6QRJ2, A0A2P6QZV8, A0A2P6R2H7, A0A2P6R440, A0A2P6RBC6, A0A2P6RDL3, A0A2P6RPN8, A0A2P6RY75, A0A2P6RYH0, A0A2P6S3Y1, A0A2P6S8I5, A0A2P6SFC8, A0A2P6SPH6
Mixed, incl. Abscission, and AP-4 complex accessory subunit Tepsin: A0A2P6P8M0, A0A2P6PRC6, A0A2P6PSA7, A0A2P6Q3L3, A0A2P6Q4E2, A0A2P6QB58, A0A2P6QB84, A0A2P6R2L2, A0A2P6RKV6, A0A2P6RPK2, A0A2P6RX68
Mixed, incl. CLAVATA3/ESR (CLE)-related protein 9/10/11/12/13, and Protein IDA-like: A0A2P6PRC6, A0A2P6PSA7, A0A2P6Q4E2, A0A2P6QB58, A0A2P6R2L2
AD domain, and LsmAD domain: A0A2P6PDX4, A0A2P6PM69, A0A2P6Q9V6, A0A2P6R440, A0A2P6RBC6, A0A2P6RDL3, A0A2P6RPN8, A0A2P6RY75, A0A2P6RYH0, A0A2P6SFC8, A0A2P6SPH6
Ethylene-responsive protein kinase Le-CTR1, and Peptidyl-threonine dephosphorylation: A0A2P6PD20, A0A2P6Q176, A0A2P6QPP2, A0A2P6R2F4, A0A2P6RK50
Mixed, incl. Anther dehiscence, and Protein IDA-like: A0A2P6PG58, A0A2P6PZK9, A0A2P6Q4Z4, A0A2P6RHW9, A0A2P6RS79
Mixed, incl. Galactolipase activity, and Positive regulation of cell population proliferation: A0A2P6P8S5, A0A2P6P8U8, A0A2P6QF67, A0A2P6QW55, A0A2P6RT23
Mixed, incl. Cell wall, and Peptidase S54, rhomboid: A0A2P6P2P8, A0A2P6P4N6, A0A2P6P6X9, A0A2P6P7A4, A0A2P6PCM6, A0A2P6PCP1, A0A2P6PHI3, A0A2P6PS84, A0A2P6PS86, A0A2P6PS95, A0A2P6PSB7, A0A2P6PW54, A0A2P6QCI8, A0A2P6QGU3, A0A2P6QKM4, A0A2P6QNS2, A0A2P6QTM5, A0A2P6QTN8, A0A2P6QTS5, A0A2P6R309, A0A2P6R702, A0A2P6RB32, A0A2P6RG94, A0A2P6RJN7, A0A2P6RRQ0, A0A2P6RRQ5, A0A2P6RRT1, A0A2P6RRT3, A0A2P6RRU0, A0A2P6RRU1, A0A2P6RRU2, A0A2P6RRU6, A0A2P6RRY3, A0A2P6RSM6, A0A2P6RSN8, A0A2P6SCB1, A0A2P6SLM3, A0A2P6SMY8
Mostly uncharacterized, incl. Xyloglucan:xyloglucosyl transferase activity, and Peptidase S54, rhomboid: A0A2P6P2P8, A0A2P6P4N6, A0A2P6P6X9, A0A2P6P7A4, A0A2P6PCM6, A0A2P6PCP1, A0A2P6PHI3, A0A2P6PS84, A0A2P6PS86, A0A2P6PS95, A0A2P6PSB7, A0A2P6PW54, A0A2P6QGU3, A0A2P6QKM4, A0A2P6QNS2, A0A2P6R309, A0A2P6RB32, A0A2P6RJN7, A0A2P6RRU0, A0A2P6RRU2, A0A2P6RRU6, A0A2P6RRY3, A0A2P6RSM6, A0A2P6RSN8, A0A2P6SLM3, A0A2P6SMY8
LsmAD domain, and PABC (PABP) domain: A0A2P6PM69, A0A2P6Q9V6, A0A2P6RBC6, A0A2P6RPN8, A0A2P6RYH0, A0A2P6SFC8
Mixed, incl. Peptidase S54, rhomboid, and Xyloglucan:xyloglucosyl transferase activity: A0A2P6P2P8, A0A2P6P7A4, A0A2P6PHI3, A0A2P6PS84, A0A2P6PS86, A0A2P6PS95, A0A2P6PSB7, A0A2P6QGU3, A0A2P6QKM4, A0A2P6RB32, A0A2P6RRU0, A0A2P6RRU2, A0A2P6RRU6, A0A2P6RRY3, A0A2P6SLM3, A0A2P6SMY8
Mixed, incl. Peptidase S54, rhomboid, and Xyloglucan:xyloglucosyl transferase activity: A0A2P6P2P8, A0A2P6P7A4, A0A2P6PHI3, A0A2P6PS86, A0A2P6PS95, A0A2P6PSB7, A0A2P6QGU3, A0A2P6QKM4, A0A2P6RB32, A0A2P6SLM3, A0A2P6SMY8
Mixed, incl. 14-3-3 protein, conserved site, and Peptidase S54, rhomboid: A0A2P6P7A4, A0A2P6PHI3, A0A2P6PS95, A0A2P6QKM4, A0A2P6RB32
Mixed, incl. Sucrose transport, and ABC transporters in lipid homeostasis: A0A2P6P4N6, A0A2P6P6X9, A0A2P6PCM6, A0A2P6PCP1, A0A2P6R309, A0A2P6RSM6, A0A2P6RSN8
Mixed, incl. S-receptor-like serine/threonine-protein kinase, and Tyrosine-protein kinase, active site: A0A2P6QCI8, A0A2P6QTM5, A0A2P6QTN8, A0A2P6QTS5, A0A2P6R702, A0A2P6RG94, A0A2P6RRQ0, A0A2P6RRQ5, A0A2P6RRT1, A0A2P6RRT3, A0A2P6RRU1
Mixed, incl. Tyrosine-protein kinase, active site, and Epidermal growth factor-like domain.: A0A2P6QTM5, A0A2P6QTN8, A0A2P6QTS5, A0A2P6RG94, A0A2P6RRQ5, A0A2P6RRT3
Mixed, incl. Positive regulation of auxin mediated signaling pathway, and S-receptor-like serine/threonine-protein kinase: A0A2P6P5G0, A0A2P6PG81, A0A2P6PLU1, A0A2P6Q4I8, A0A2P6Q4W7, A0A2P6QLZ6, A0A2P6QM04, A0A2P6QM15, A0A2P6QM19, A0A2P6QM27, A0A2P6QM39, A0A2P6QM44, A0A2P6QME0, A0A2P6QMF7, A0A2P6QTJ6, A0A2P6QZB0, A0A2P6R053, A0A2P6R5R6, A0A2P6R9F2, A0A2P6RNT9, A0A2P6RQH4, A0A2P6RQS5, A0A2P6RYL3, A0A2P6RYM6, A0A2P6S287, A0A2P6SNK7
Mostly uncharacterized, incl. Positive regulation of auxin mediated signaling pathway, and SS18 family: A0A2P6P5G0, A0A2P6PG81, A0A2P6PLU1, A0A2P6Q4I8, A0A2P6QM15, A0A2P6QM19, A0A2P6QM27, A0A2P6QM39, A0A2P6QM44, A0A2P6QME0, A0A2P6QZB0, A0A2P6R053, A0A2P6R5R6, A0A2P6R9F2, A0A2P6RNT9, A0A2P6RQH4, A0A2P6RYL3, A0A2P6RYM6, A0A2P6S287, A0A2P6SNK7
Mostly uncharacterized, incl. SS18 family, and BTB/POZ and TAZ domain-containing protein 1/2/3/4/5: A0A2P6P5G0, A0A2P6PG81, A0A2P6Q4I8, A0A2P6QM15, A0A2P6QM27, A0A2P6QM44, A0A2P6QME0, A0A2P6QZB0, A0A2P6R053, A0A2P6R5R6, A0A2P6R9F2, A0A2P6RNT9, A0A2P6RYM6, A0A2P6S287, A0A2P6SNK7
Mixed, incl. SS18 family, and BTB/POZ and TAZ domain-containing protein 1/2/3/4/5: A0A2P6P5G0, A0A2P6PG81, A0A2P6Q4I8, A0A2P6QZB0, A0A2P6R053, A0A2P6R5R6, A0A2P6R9F2, A0A2P6RYM6, A0A2P6S287, A0A2P6SNK7
Mixed, incl. BTB/POZ and TAZ domain-containing protein 1/2/3/4/5, and SGNH hydrolase-type esterase domain: A0A2P6P5G0, A0A2P6Q4I8, A0A2P6QZB0, A0A2P6R9F2, A0A2P6S287
Mixed, incl. Response to copper ion, and PB1 domain: A0A2P6Q888, A0A2P6RDG4, A0A2P6RFJ9, A0A2P6RXJ3, A0A2P6S4F0
Mixed, incl. Copine, C-terminal, and Alternative oxidase: A0A2P6P5F6, A0A2P6P5F9, A0A2P6PB42, A0A2P6PD34, A0A2P6PW23, A0A2P6PWD8, A0A2P6Q3N8, A0A2P6Q7Z2, A0A2P6Q812, A0A2P6QF07, A0A2P6QK41, A0A2P6QRY1, A0A2P6QRZ1, A0A2P6QVK6, A0A2P6R111, A0A2P6R6J0, A0A2P6R6J6, A0A2P6R6J8, A0A2P6R6K4, A0A2P6R6M5, A0A2P6R8I6, A0A2P6RED2, A0A2P6RLJ2, A0A2P6RP32, A0A2P6RPN3, A0A2P6RSR0, A0A2P6RUB6, A0A2P6RUI2, A0A2P6RUR6, A0A2P6RZK4, A0A2P6S5W6, A0A2P6SBQ2, A0A2P6SBR6
Mixed, incl. Copine, and SPARK domain: A0A2P6PD34, A0A2P6PW23, A0A2P6PWD8, A0A2P6Q3N8, A0A2P6QVK6, A0A2P6R6J0, A0A2P6R6J6, A0A2P6R6J8, A0A2P6R6K4, A0A2P6R6M5, A0A2P6RED2, A0A2P6RUB6, A0A2P6RUI2, A0A2P6RUR6, A0A2P6RZK4, A0A2P6SBQ2, A0A2P6SBR6
Mixed, incl. SPARK domain, and NADPH dehydrogenase activity: A0A2P6PD34, A0A2P6PW23, A0A2P6PWD8, A0A2P6Q3N8, A0A2P6R6M5, A0A2P6RED2, A0A2P6RUB6, A0A2P6RUR6, A0A2P6SBQ2, A0A2P6SBR6
NADPH dehydrogenase activity, and SPARK domain: A0A2P6PD34, A0A2P6Q3N8, A0A2P6R6M5, A0A2P6RED2, A0A2P6SBR6
Copine, C-terminal, and VCB complex: A0A2P6P5F6, A0A2P6P5F9, A0A2P6Q7Z2, A0A2P6Q812, A0A2P6QF07, A0A2P6R111, A0A2P6R8I6, A0A2P6RLJ2, A0A2P6RP32, A0A2P6RPN3, A0A2P6RSR0, A0A2P6S5W6
Copine, C-terminal: A0A2P6P5F9, A0A2P6R111, A0A2P6R8I6, A0A2P6RPN3, A0A2P6RSR0
Ras GTPase-activating protein-binding protein: A0A2P6PU52, A0A2P6PUZ4, A0A2P6QRJ2, A0A2P6R2H7, A0A2P6S8I5
Mixed, incl. VCB complex, and DNA replication, removal of RNA primer: A0A2P6Q7Z2, A0A2P6Q812, A0A2P6QF07, A0A2P6RLJ2, A0A2P6RP32
Mixed, incl. Pentatricopeptide repeat-containing protein THA8L-like, and Transferase family: A0A2P6P1W5, A0A2P6PB38, A0A2P6PB51, A0A2P6PB55, A0A2P6PB66, A0A2P6PB83, A0A2P6PDB9, A0A2P6PL76, A0A2P6PML3, A0A2P6PPG8, A0A2P6PUP3, A0A2P6QJB5, A0A2P6R0G6, A0A2P6R0M8, A0A2P6R8Z2, A0A2P6RK54, A0A2P6RNL8, A0A2P6RY20, A0A2P6RY90, A0A2P6S4D2
Mostly uncharacterized, incl. Pentatricopeptide repeat-containing protein THA8L-like, and Salicylic acid biosynthetic process: A0A2P6PB38, A0A2P6PB51, A0A2P6PB55, A0A2P6PB66, A0A2P6PB83, A0A2P6PDB9, A0A2P6QJB5, A0A2P6R0M8, A0A2P6R8Z2, A0A2P6RK54, A0A2P6RNL8
